A KEGG organism pathway
Organism: Phycisphaera mikurensis (Prokaryotes > Bacteria > Planctomycetota > Phycisphaera)
Derived from the reference map by orthology, which does not show that the pathway is active here.

Reaction sequence 1
1) L-Glutamyl-tRNA(Glu) => (S)-4-Amino-5-oxopentanoate. L-Glutamyl-tRNA(Glu) + NADPH + H+ <=> (S)-4-Amino-5-oxopentanoate + tRNA(Glu) + NADP+ (R04109, EC 1.2.1.70). Catalysed by glutamyl-tRNA reductase: hemA (PSMK_11210).
2) (S)-4-Amino-5-oxopentanoate => 5-Aminolevulinate. 5-Aminolevulinate <=> (S)-4-Amino-5-oxopentanoate (R02272, EC 5.4.3.8). Catalysed by glutamate-1-semialdehyde 2,1-aminomutase: hemL (PSMK_05910).
3) 5-Aminolevulinate => Porphobilinogen. 2 5-Aminolevulinate <=> Porphobilinogen + 2 H2O (R00036, EC 4.2.1.24). Catalysed by porphobilinogen synthase: hemB (PSMK_26010).
4) Porphobilinogen => Hydroxymethylbilane. 4 Porphobilinogen + H2O <=> Hydroxymethylbilane + 4 Ammonia (R00084, EC 2.5.1.61). Catalysed by hydroxymethylbilane synthase: hemC (PSMK_03710).
5) Hydroxymethylbilane => Uroporphyrinogen III. Hydroxymethylbilane <=> Uroporphyrinogen III + H2O (R03165, EC 4.2.1.75). Catalysed by uroporphyrinogen III methyltransferase / synthase: cysGA_hemD (PSMK_06790).
6) Uroporphyrinogen III => Precorrin 2. 2 S-Adenosyl-L-methionine + Uroporphyrinogen III <=> 2 S-Adenosyl-L-homocysteine + Precorrin 2 (R03194, EC 2.1.1.107). Catalysed by uroporphyrinogen III methyltransferase / synthase: cysGA_hemD.
7) Precorrin 2 => Sirohydrochlorin. Precorrin 2 + NAD+ <=> Sirohydrochlorin + NADH + H+ (R03947, EC 1.3.1.76). Catalysed by precorrin-2 dehydrogenase: PSMK_11190.
8) Sirohydrochlorin => Siroheme. Siroheme + 2 H+ <=> Fe2+ + Sirohydrochlorin (R02864, EC 4.99.1.4). Catalysed by sirohydrochlorin ferrochelatase: cbiX (PSMK_16590).

Further reactions
  L-Glutamate => L-Glutamyl-tRNA(Glu). tRNA(Glu) + L-Glutamate + ATP <=> L-Glutamyl-tRNA(Glu) + Diphosphate + AMP (R05578, EC 6.1.1.17). Catalysed by glutamyl-tRNA synthetase: gltX (PSMK_00990), gluQ (PSMK_18340).
  Cob(II)yrinate a,c diamide => Adenosyl cobyrinate a,c diamide. 2 ATP + 2 Cob(II)yrinate a,c diamide + [Reduced NADPH---hemoprotein reductase] <=> 2 Triphosphate + 2 Adenosyl cobyrinate a,c diamide + [Oxidized NADPH---hemoprotein reductase] (R12184, EC 2.5.1.17). Catalysed by cob(I)alamin adenosyltransferase: PSMK_25610.
  Cob(I)yrinate a,c diamide => Adenosyl cobyrinate a,c diamide. Cob(I)yrinate a,c diamide + ATP <=> Adenosyl cobyrinate a,c diamide + Triphosphate (R05220, EC 2.5.1.17). Catalysed by cob(I)alamin adenosyltransferase: PSMK_25610.
  Protoporphyrin => Magnesium protoporphyrin. ATP + Protoporphyrin + Magnesium cation + H2O <=> ADP + Orthophosphate + Magnesium protoporphyrin + 2 H+ (R03877, EC 6.6.1.1). Catalysed by magnesium chelatase subunit I: PSMK_29650.
  Heme => Heme O. Heme + H2O + trans,trans-Farnesyl diphosphate <=> Heme O + Diphosphate (R07411, EC 2.5.1.141). Catalysed by heme o synthase: ctaB (PSMK_16450).
  Heme O => Heme A. Heme O + H2O + 2 Acceptor <=> Heme A + 2 Reduced acceptor (R07412, EC 1.17.99.9). Catalysed by heme a synthase: PSMK_16440.
  Cob(I)alamin => Cobamide coenzyme. ATP + Cob(I)alamin <=> Triphosphate + Cobamide coenzyme (R01492, EC 2.5.1.17). Catalysed by cob(I)alamin adenosyltransferase: PSMK_25610.
  Cobinamide => Adenosyl cobinamide. ATP + Cobinamide <=> Triphosphate + Adenosyl cobinamide (R07268, EC 2.5.1.17). Catalysed by cob(I)alamin adenosyltransferase: PSMK_25610.

The pathway described above: Porphyrin metabolism - Phycisphaera mikurensis
KEGG pathway phm00860
Class: Metabolism > Metabolism of cofactors and vitamins

Porphyrins are a group of chemical compounds with the backbone ring structure consisting of four linked pyrrole units. Metal complexes of porphyrins, as well as those of corrinoids with the one-carbon shorter ring structure, play important biological roles. They include iron-containing heme, magnesium-containing chlorophyll, nickel-containing coenzyme F430 and cobalt-containing cobamide (such as vitamin B12 coenzyme) as shown in this map.

Modules complete in this genome
  Siroheme biosynthesis, glutamyl-tRNA => siroheme (M00846)
